1-deoxy-D-xylulose 5-phosphate biosynthesis in Sphingomonas populi

Class: Metabolic intermediate biosynthesis. Proteins placed by automatic annotation (unreviewed entries).

Sub-pathway: 1-deoxy-D-xylulose 5-phosphate from D-glyceraldehyde 3-phosphate and pyruvate
Step 1 of 1: 1-deoxy-D-xylulose-5-phosphate synthase (EC 2.2.1.7). Genes: dxs (EWE75_10795, A0A4Q6Y2G5)
  D-glyceraldehyde 3-phosphate + pyruvate + H(+) = 1-deoxy-D-xylulose 5-phosphate + CO2 [RHEA:12605]
